Organism: Tolypocladium paradoxum. Proteins placed by automatic annotation (unreviewed entries).

Other members. Genes: TPAR_02747 (A0A2S4L3Q6)

Pathway: ergosterol biosynthesis (steroid metabolism) in Tolypocladium paradoxum.
